Cysteine and methionine metabolism in unclassified Succinatimonas (metagenomic species pangenome msp_2209)
Subsystem of Gut microbiome atlas model msp_2209, a genome-scale metabolic model of unclassified Succinatimonas (metagenomic species pangenome msp_2209). It holds 12 reactions.
The model file names no subsystems; reactions are grouped by the subsystem or pathway that their identifiers have in BiGG, VMH, KEGG or MetaCyc, so a group may be only a fragment of its pathway.

1. S-Adenosyl-L-homocysteine homocysteinylribohydrolase (rxn00143), EC 3.2.2.9
   H2O + S-Adenosyl-homocysteine <=> Adenine + S-Ribosylhomocysteine  (cytosol)

2. L-Serine hydro-lyase (deaminating) (rxn00426), EC 4.3.1.17
   L-Serine <=> H2O + Dehydroalanine  (cytosol)

3. L-Cysteine:oxygen oxidoreductase (rxn00645), EC 1.13.11.20
   O2 + L-Cysteine => H+ + 3-Sulfinoalanine  (cytosol)

4. 5-Methyltetrahydrofolate:L-homocysteine S-methyltransferase (rxn00693), EC 2.1.1.13, 2.1.1.14
   5-Methyltetrahydrofolate + Homocysteine => L-Methionine + Tetrahydrofolate  (cytosol)

5. ATP:L-methione S-adenosyltransferase (rxn00126), EC 2.5.1.6
   H2O + ATP + L-Methionine <=> Phosphate + PPi + S-Adenosyl-L-methionine  (cytosol)

6. Acetyl-CoA:L-homoserine O-acetyltransferase (rxn01303), EC 2.3.1.31
   Acetyl-CoA + L-Homoserine => CoA + O-Acetyl-L-homoserine  (cytosol)

7. Succinyl-CoA:L-homoserine O-succinyltransferase (rxn01304), EC 2.3.1.46
   Succinyl-CoA + L-Homoserine => CoA + O-Succinyl-L-homoserine  (cytosol)

8. S-Adenosylmethioninamine:putrescine 3-aminopropyltransferase (rxn01406), EC 2.5.1.16
   Putrescine + S-Adenosylmethioninamine => H+ + 5-Methylthioadenosine + Spermidine  (cytosol)

9. S-Adenosylmethioninamine:putrescine 3-aminopropyltransferase (rxn02061), EC 2.5.1.16, 2.5.1.22
   Spermidine + S-Adenosylmethioninamine => H+ + 5-Methylthioadenosine + Spermine  (cytosol)

10. 5-Methyltetrahydropteroyltri-L-glutamate:L-homocysteine (rxn03052), EC 2.1.1.14
   5-Methyltetrahydropteroyltri-L-glutamate + Homocysteine => L-Methionine + Tetrahydropteroyltri-L-glutamate  (cytosol)

11. L-cysteate bisulfite-lyase (deaminating) (rxn07450), EC 4.4.1.25
   H2O + L-Cysteate => NH3 + Pyruvate + Sulfite  (cytosol)

12. 3-Mercaptopyruvate:cyanide sulfurtransferase (rxn02229), EC 2.8.1.2
   Sulfite + Mercaptopyruvate => Pyruvate + H+ + H2S2O3  (cytosol)